Organism: Homo sapiens
Modification: phosphorylation
Evidence: text mining, prediction, high-throughput screens or automatic expansion of pathway diagrams; not curated as such by hand; the effect may be indirect

Proteins and sites reported downstream:
- CAV1: Tyr14 [REACH; PMID 27170175]
- MSN: Thr558 [Sparser; PMID 26956714]
- SRC: Tyr419 [Sparser; PMID 27170175]

Upstream protein: ALB
Protein name: Albumin